Histidine metabolism in Bacteroides caccae ERR1022396
Subsystem of AGORA2 Bacteroides caccae ERR1022396, a genome-scale metabolic model of Bacteroides caccae ERR1022396, version 2.01. It holds 11 reactions and 10 genes.

- ATP + 5-Phospho-alpha-D-ribose 1-diphosphate => Diphosphate + 1-(5-Phosphoribosyl)-ATP in the cytosol. ATP phosphoribosyltransferase (EC 2.4.2.17), encoded by ERR1022396.contigs.RAST.CDS.4472. MetaNetX MNXR68424.
- H2O + 1-(5-Phosphoribosyl)-ATP => H+ + Diphosphate + 1-(5-Phosphoribosyl)-AMP in the cytosol. phosphoribosyl-ATP pyrophosphatase (EC 3.6.1.31), encoded by ERR1022396.contigs.RAST.CDS.1280 and ERR1022396.contigs.RAST.CDS.1280. MetaNetX MNXR4426.
- H2O + 1-(5-Phosphoribosyl)-AMP => 1-(5-Phosphoribosyl)-5-[(5-phosphoribosylamino)methylideneamino]imidazole-4-carboxamide in the cytosol. phosphoribosyl-AMP cyclohydrolase (EC 3.5.4.19), encoded by ERR1022396.contigs.RAST.CDS.1280 and ERR1022396.contigs.RAST.CDS.1280. MetaNetX MNXR4424.
- 1-(5-Phosphoribosyl)-5-[(5-phosphoribosylamino)methylideneamino]imidazole-4-carboxamide <=> 5-[(5-phospho-1-deoxyribulos-1-ylamino)methylideneamino]-1-(5-phosphoribosyl)imidazole-4-carboxamide in the cytosol. 1-(5-phosphoribosyl)-5-[(5-phosphoribosylamino)methylideneamino)imidazole-4-carboxamide isomerase (EC 5.3.1.16), encoded by ERR1022396.contigs.RAST.CDS.1282. MetaNetX MNXR4439.
- L-glutamine + 5-[(5-phospho-1-deoxyribulos-1-ylamino)methylideneamino]-1-(5-phosphoribosyl)imidazole-4-carboxamide => 5-Amino-1-(5-Phospho-D-ribosyl)imidazole-4-carboxamide + D-erythro-1-(Imidazol-4-yl)glycerol 3-phosphate + L-glutamate + H+ in the cytosol. Imidazole-glycerol-3-phosphate synthase (EC 2.4.2.-), encoded by ERR1022396.contigs.RAST.CDS.1281 and ERR1022396.contigs.RAST.CDS.1283. MetaNetX MNXR31741.
- D-erythro-1-(Imidazol-4-yl)glycerol 3-phosphate => H2O + 3-(Imidazol-4-yl)-2-oxopropyl phosphate in the cytosol. imidazoleglycerol-phosphate dehydratase (EC 4.2.1.19), encoded by ERR1022396.contigs.RAST.CDS.4475. MetaNetX MNXR3090.
- 2-Oxoglutarate + L-Histidinol phosphate <=> L-glutamate + 3-(Imidazol-4-yl)-2-oxopropyl phosphate in the cytosol. Histidinol-phosphate aminotransferase (EC 2.6.1.9), encoded by ERR1022396.contigs.RAST.CDS.3172 and ERR1022396.contigs.RAST.CDS.4474. MetaNetX MNXR31722.
- H2O + L-Histidinol phosphate => L-Histidinol + phosphate in the cytosol. histidinol-phosphatase (EC 3.1.3.15), encoded by ERR1022396.contigs.RAST.CDS.4475. MetaNetX MNXR2969.
- L-Histidinol + NAD+ <=> H+ + L-Histidinal + NADH in the cytosol. L-histidinol:NAD+ oxidoreductase, encoded by ERR1022396.contigs.RAST.CDS.4473. MetaNetX MNXR58251.
- H2O + L-Histidinal + NAD+ => 2 H+ + L-histidine + NADH in the cytosol. L-histidinal:NAD+ oxidoreductase, encoded by ERR1022396.contigs.RAST.CDS.4473. MetaNetX MNXR59227.
- H2O + Urocanate => 4-Imidazolone-5-propanoate in the cytosol. Urocanase (EC 4.2.1.49), encoded by ERR1022396.contigs.RAST.CDS.98. KEGG R02914; MetaNetX MNXR105150.